Organism: Populus trichocarpa
Source: MapMan bin assignment (PLAZA 5.0)

Genes assigned to this bin (2):
- LOC7464743 (root phototropism protein 2)
- LOC7494653 (root phototropism protein 2)

MapMan bin: External stimuli response > light > UV-A/blue light > phototropin-mediated photoperception > phototropin signalling factor (RPT2)
Identifier: 26.1.2.2.4
Parent bin: External stimuli response > light > UV-A/blue light > phototropin-mediated photoperception
